Archaeosine-tRNA biosynthesis in Haladaptatus litoreus

Class: tRNA modification. Proteins placed by automatic annotation (unreviewed entries).

Member: tRNA-guanine(15) transglycosylase (EC 2.4.2.48). Genes: tgtA (SAMN05421858_2194, A0A1N6ZVL8)
  guanosine(15) in tRNA + 7-cyano-7-carbaguanine = 7-cyano-7-carbaguanosine(15) in tRNA + guanine [RHEA:43164]
Other members. Genes: SAMN05421858_2146 (A0A1N6ZSL7)
